Organism: Aptenodytes patagonicus. Proteins placed by automatic annotation (unreviewed entries).

Sub-pathway: myo-inositol from D-glucose 6-phosphate
Step 1 of 2: inositol-3-phosphate synthase (EC 5.5.1.4). Genes: isyna1-a (FQA23_0006977, A0A8J4LB02)
  D-glucose 6-phosphate = 1D-myo-inositol 3-phosphate [RHEA:10716]
Step 2 of 2: inositol-phosphate phosphatase (EC 3.1.3.25). Genes: IMPA2 (FQA23_0010533, A0A8J4P5J5)
  a myo-inositol phosphate + H2O = myo-inositol + phosphate [RHEA:24056]

Not placed at a step:
Other members. Genes: IMPA1 (FQA23_0006687, A0A8J4KX71)

Pathway: myo-inositol biosynthesis (polyol metabolism) in Aptenodytes patagonicus.
